Pathway: Tyrosine metabolism - Superficieibacter sp. HKU1
KEGG pathway supe00350
Organism: Superficieibacter sp. HKU1 (Prokaryotes > Bacteria > Enterobacteria > Superficieibacter)
Projected from a reference pathway through KEGG orthologs, so not all of it need apply to this organism.
Class: Metabolism > Amino acid metabolism

Reactions:
* L-Tyrosine <=> 3-(4-Hydroxyphenyl)pyruvate. L-Tyrosine + 2-Oxoglutarate <=> 3-(4-Hydroxyphenyl)pyruvate + L-Glutamate (R00734, EC 2.6.1.1, 2.6.1.57, 2.6.1.9). Catalysed by aspartate aminotransferase: P0H77_08745; histidinol-phosphate aminotransferase: hisC (P0H77_13670); aromatic-amino-acid transaminase: tyrB (P0H77_21110).
* 2,4-Dihydroxyhept-2-enedioate => Succinate semialdehyde. Succinate semialdehyde + Pyruvate <=> 2,4-Dihydroxyhept-2-enedioate (R01647, EC 4.1.2.52). Catalysed by 4-hydroxy-2-oxoheptanedioate aldolase: P0H77_22790.
* Succinate semialdehyde => Succinate. Succinate semialdehyde + NAD+ + H2O <=> Succinate + NADH + H+ (R00713, EC 1.2.1.16). Catalysed by succinate-semialdehyde dehydrogenase / glutarate-semialdehyde dehydrogenase: P0H77_02810, P0H77_03440.
* Succinate semialdehyde => Succinate. Succinate semialdehyde + NADP+ + H2O <=> Succinate + NADPH + H+ (R00714, EC 1.2.1.16, 1.2.1.79). Catalysed by succinate-semialdehyde dehydrogenase / glutarate-semialdehyde dehydrogenase: P0H77_02810, P0H77_03440.
* 3,4-Dihydroxyphenylethyleneglycol <=> 3,4-Dihydroxymandelaldehyde. 3,4-Dihydroxyphenylethyleneglycol + NAD+ <=> 3,4-Dihydroxymandelaldehyde + NADH + H+ (R04880, EC 1.1.1.1). Catalysed by S-(hydroxymethyl)glutathione dehydrogenase / alcohol dehydrogenase: P0H77_10720; acetaldehyde dehydrogenase / alcohol dehydrogenase: adhE (P0H77_12095); alcohol dehydrogenase: yiaY (P0H77_01045), fucO (P0H77_22485).

Compounds on the reference map, across all species:
Pyruvate; Succinate; L-Tyrosine; Fumarate; Phenol; Acetoacetate; Succinate semialdehyde; 3,4-Dihydroxy-L-phenylalanine; Tyramine; Hydroquinone; Homogentisate; L-Noradrenaline; 2,5-Dihydroxybenzoate; 4-Hydroxyphenylacetate; L-Adrenaline; 4-Coumarate; Dopaquinone; 4-Maleylacetoacetate; 3,5-Diiodo-L-tyrosine; 4-Fumarylacetoacetate; 3,4-Dihydroxyphenylacetate; 3-(4-Hydroxyphenyl)pyruvate; Maleic acid; L-Dopachrome; Thyroxine; Rosmarinate; Maleylpyruvate; N-Methyltyramine; Triiodothyronine; 3-Fumarylpyruvate; 3-Iodo-L-tyrosine; 2-Oxohept-3-enedioate; 4-Chlorophenylacetate; Dopamine; 4-Hydroxyphenylacetaldehyde; (R)-3-(4-Hydroxyphenyl)lactate; 3,4-Dihydroxyphenylacetaldehyde; 3-(3,4-Dihydroxyphenyl)pyruvate; 5-Carboxy-2-oxohept-3-enedioate; 5,6-Dihydroxyindole-2-carboxylate; 5-Carboxymethyl-2-hydroxymuconate; 3-Amino-3-(4-hydroxyphenyl)propanoate; 2-Hydroxy-5-carboxymethylmuconate semialdehyde; 4-(L-Alanin-3-yl)-2-hydroxy-cis,cis-muconate 6-semialdehyde; 5-(L-Alanin-3-yl)-2-hydroxy-cis,cis-muconate 6-semialdehyde; 4-Hydroxyphenylacetyl-CoA; 2-Hydroxy-3-(4-hydroxyphenyl)propenoate; 3,4-Dihydroxyphenylethyleneglycol; 3,4-Dihydroxymandelaldehyde; 5,6-Dihydroxyindole; Indole-5,6-quinone; 3,4-Dihydroxymandelate; 3-Methoxy-4-hydroxyphenylacetaldehyde; Homovanillate; 3-Methoxy-4-hydroxyphenylglycolaldehyde; 3-Methoxy-4-hydroxymandelate; Gentisate aldehyde; 3-Methoxytyramine; L-Metanephrine; L-Normetanephrine; 3-Hydroxyphenylacetate; 3-Methoxy-4-hydroxyphenylethyleneglycol; 4-Hydroxyphenylacetylglutamic acid; p-Hydroxyphenylacetylglycine; 2-Hydroxyhepta-2,4-dienedioate; 2-Carboxy-2,3-dihydro-5,6-dihydroxyindole; 4-Hydroxyphenylethanol; Salidroside; Stizolobate; Stizolobinate; Hordenine; 2,4-Dihydroxyhept-2-enedioate; 3,4-Dihydroxyphenylpropanoate; Cysteinyldopa; Phaeomelanin; Eumelanin; 5,6-Indolequinone-2-carboxylic acid; (R)-3-(3,4-Dihydroxyphenyl)lactate; Atromentin

Related pathways:
* Citrate cycle (TCA cycle); Phenylalanine metabolism; Phenylalanine, tyrosine and tryptophan biosynthesis; Pyruvate metabolism; Butanoate metabolism
